Organism: Pedobacter psychroterrae. Proteins placed by automatic annotation (unreviewed entries).

Member: starch synthase (EC 2.4.1.21). Genes: glgA (EZ437_14555, A0A4R0NIH8)
  [(1->4)-alpha-D-glucosyl](n) + ADP-alpha-D-glucose = [(1->4)-alpha-D-glucosyl](n+1) + ADP + H(+) [RHEA:18189]
Other members. Genes: glgB (EZ437_08620, A0A4R0NJH1)

Pathway: glycogen biosynthesis (glycan biosynthesis) in Pedobacter psychroterrae.
